Pathway: Oxidative phosphorylation - Thermaerobacter marianensis
KEGG pathway tmr00190
Organism: Thermaerobacter marianensis (Prokaryotes > Bacteria > Clostridia > Thermaerobacter)
Genes are placed on KEGG's reference pathway by orthology. The organism may not use every step.
Class: Metabolism > Energy metabolism

[Reactions]
  Ubiquinone + NADH + H+ => Ubiquinol + NAD+. Ubiquinone + NADH + H+ + 4 H+ <=> Ubiquinol + NAD+ + 4 H+ (R11945, EC 7.1.1.2). Catalysed by NADH-quinone oxidoreductase subunit A: Tmar_0307; NADH-quinone oxidoreductase subunit C: Tmar_0309.

[Other genes on the map]
  Tmar_0308: NADH dehydrogenase subunit
  Tmar_0753: NADH-quinone oxidoreductase,

[Modules complete in this genome]
  Succinate dehydrogenase, prokaryotes (M00149)
  Cytochrome c oxidase, prokaryotes (M00155)
  F-type ATPase, prokaryotes and chloroplasts (M00157)
